Homologous recombination - Pantoea phytobeneficialis
KEGG pathway ppho03440
Organism: Pantoea phytobeneficialis (Prokaryotes > Bacteria > Enterobacteria > Pantoea)
Projected from a reference pathway through KEGG orthologs, so not all of it need apply to this organism.
Class: Genetic Information Processing > Replication and repair

[Genes]
CTZ24_12610: single-stranded-DNA-specific exonuclease RecJ [K07462; EC 3.1.-.-]
CTZ24_01645: ssDNA-binding protein [K03111]
CTZ24_00105: DNA replication and repair protein RecF [K03629]
CTZ24_13735: DNA repair protein RecO [K03584]
CTZ24_05070: recombination protein RecR [K06187]
recA (CTZ24_13155): recombinase RecA [K03553]
CTZ24_20075: DNA polymerase I [K02335; EC 2.7.7.7]
CTZ24_17155: Holliday junction branch migration protein RuvA [K03550]
CTZ24_17160: Holliday junction branch migration DNA helicase RuvB [K03551; EC 5.6.2.4]
CTZ24_17150: crossover junction endodeoxyribonuclease RuvC [K01159; EC 3.1.21.10]
CTZ24_19985: ATP-dependent DNA helicase RecG [K03655; EC 5.6.2.4]
CTZ24_12855: exodeoxyribonuclease V subunit beta [K03582; EC 3.1.11.5]
recC (CTZ24_12845): exodeoxyribonuclease V subunit gamma [K03583; EC 3.1.11.5]
recD (CTZ24_12860): exodeoxyribonuclease V subunit alpha [K03581; EC 3.1.11.5]
CTZ24_03960: DNA polymerase III subunit alpha [K02337; EC 2.7.7.7]
CTZ24_00100: DNA polymerase III subunit beta [K02338; EC 2.7.7.7]
CTZ24_05060: DNA polymerase III subunit gamma/tau [K02343; EC 2.7.7.7]
CTZ24_05520: DNA polymerase III subunit delta [K02340; EC 2.7.7.7]
holB (CTZ24_07960): DNA polymerase III subunit delta' [K02341; EC 2.7.7.7]
CTZ24_04090: DNA polymerase III subunit epsilon [K02342; EC 2.7.7.7]
CTZ24_17270: DNA polymerase III subunit theta [K02345; EC 2.7.7.7]
CTZ24_02775: DNA polymerase III subunit chi [K02339; EC 2.7.7.7]
CTZ24_03060: DNA polymerase III subunit psi [K02344; EC 2.7.7.7]
CTZ24_19650: primosomal protein N' [K04066; EC 5.6.2.4]
CTZ24_18000: primosomal replication protein N [K02686]
CTZ24_05045: prephenate dehydrogenase [K04067]
CTZ24_00260: primosomal protein DnaT [K02317]
